Organism: Utricularia gibba
Source: MapMan bin assignment (PLAZA 5.0)

Genes assigned to this bin (3):
- unitig_26.g9575
- unitig_26.g8861
- unitig_750.g28404

MapMan bin: Lipid metabolism > fatty acid biosynthesis > mitochondrial fatty acid synthase (mtFAS) system > acyl carrier protein (mtACP)
Identifier: 5.1.5.1
Parent bin: Lipid metabolism > fatty acid biosynthesis > mitochondrial fatty acid synthase (mtFAS) system
